Organism: Neorhizobium lilium. Proteins placed by automatic annotation (unreviewed entries).

Member: glucose-6-phosphate isomerase (EC 5.3.1.9). Genes: pgi (EPK99_14505, A0A444LFC4)
  alpha-D-glucose 6-phosphate = beta-D-fructose 6-phosphate [RHEA:11816]
Member: triose-phosphate isomerase (EC 5.3.1.1). Genes: tpiA (EPK99_16945, A0A3S3RGQ3), tpiA (EPK99_02250, A0A444LLM0)
  D-glyceraldehyde 3-phosphate = dihydroxyacetone phosphate [RHEA:18585]
Member: phosphoenolpyruvate carboxykinase (ATP) (EC 4.1.1.49). Genes: pckA (EPK99_24390, A0A3S4UIJ6)
  oxaloacetate + ATP = phosphoenolpyruvate + ADP + CO2 [RHEA:18617]
Member: pyruvate carboxylase (EC 6.4.1.1). Genes: pyc (EPK99_21525, A0A3S3RPZ7)
  hydrogencarbonate + pyruvate + ATP = oxaloacetate + ADP + phosphate + H(+) [RHEA:20844]

Pathway: gluconeogenesis (carbohydrate biosynthesis) in Neorhizobium lilium.
